L-arginine degradation I (arginase pathway)

Organism: Carica papaya
Source: PapayaCyc enzyme list, placed on PMN pathways by enzyme name (computationally predicted pathway/genome database)

Steps:
1. H2O + L-arginine => urea + L-ornithine (EC 3.5.3.1; ARGINASE-RXN)
   enzyme: arginase, encoded by EVM.TU.SUPERCONTIG_145.18
2. L-ornithine + 2-oxoglutarate => L-glutamate + L-glutamate 5-semialdehyde (EC 2.6.1.13; ORNITHINE-GLU-AMINOTRANSFERASE-RXN)
   enzyme: ornithine aminotransferase, encoded by EVM.TU.SUPERCONTIG_17.2
3. L-glutamate 5-semialdehyde + H2O + NAD+ => L-glutamate + NADH + 2 H+ (EC 1.2.1.88; RXN-14116)
   enzyme: 1-pyrroline-5-carboxylate dehydrogenase, encoded by EVM.TU.SUPERCONTIG_454.3, EVM.TU.SUPERCONTIG_17.219

Genes (4): EVM.TU.SUPERCONTIG_145.18, EVM.TU.SUPERCONTIG_17.2, EVM.TU.SUPERCONTIG_454.3, EVM.TU.SUPERCONTIG_17.219

Identifier: ARGASEDEG-PWY
Synonyms: L-arginase degradative pathway; L-glutamate biosynthesis
Pathway class: L-arginine Degradation; L-glutamate Biosynthesis
Evidence in the reference record: computational

Summary (from the reference record of this pathway):
General Background Arginase-mediated L-arginine degradation is widely distributed in the biosphere, and is found in all primary kingdoms [PMID 8759304]. The first step in this process, catalyzed by the enzyme arginase, is the hydrolysis of L-arginine to form L-ornithine and urea. There are many variations of the arginase pathway, since the fate of the products of the arginase reaction may be different in different organisms. Variants of arginase-based L-arginine-degradation pathways include arginine degradation I (arginase pathway), arginine degradation VI (arginase 2 pathway), and arginine degradation VII (arginase 3 pathway). About This Pathway This variant is the "classical" arginase pathway, having the widest distribution. The pathway is found in mammals as well as many bacteria. In this pathway L-arginine is converted into L-glutamate in a series of three steps; following the initial step, catalyzed by arginase, L-ornithine is converted to L-glutamate γ-semialdehyde by ornithine aminotransferase (OAT). L-glutamate γ-semialdehyde undergoes a spontaneous conversion to (S)-1-pyrroline-5-carboxylate, which is then converted in the third step, catalyzed by Δ-1-pyrroline-5-carboxylate dehydrogenase, to L-glutamate. In a subsequent step glutamate dehydrogenase (GDH) removes the amino group from L-glutamate, generating 2-oxoglutarate, which is fed to the TCA cycle (see glutamate degradation I). Such conversion into L-glutamate is a common route for the degradation of amino acids, including L-glutamine, L-histidine, and L-proline (see the pathways glutamine degradation I, histidine degradation I and proline degradation). In mammals, the enzymes catalyzing the reactions of this pathway are present in the mitochondrial matrix. There are two isoforms of mammalian arginases - a mitochondrial form, including the humane arginase type 2, and a cytosolic form, which includes the human arginase type 1. The cytosolic arginases, however, are believed to be involved mostly in the urea cycle (see urea cycle) [PMID 6408859], although this notion has been questioned [PMID 15050972]. Human arginases were found in many tissues, including kidney and prostate, brain, skeletal muscle, placenta, lung, mammary gland, macrophage, uterus, testis, and gut [PMID 9256072, 15050972]. In prokaryotes, this pathway is used for the catabolism of L-arginine as either a carbon or a nitrogen source. Arginases have been detected in and characterized from several species, including bacilii [PMID 2029528, 7540694], agrobacteria [PMID 3758074, 3957872], cyanobacteria [PMID 100070, 10648527], Proteus spp. [PMID 4579440], Thermus aquaticus [PMID 64178], and mycobacteria [PMID 13192096]. However, in most of these cases the fate of L-ornithine is not known [PMID 3534538]. In some cases L-arginine can can be utilized by the organism as both carbon and nitrogen source, while in others it is used only as a nitrogen source. In addition, some organisms possess the enzyme urease, which converts the urea formed by arginase into carbon monoxide and ammonia, a favorite nitrogen source. In some strains, such as Bacillus licheniformis, the pathway is subject to strong catabolite repression during growth on glucose [PMID 5674049]. In some strains, the pathway is also subject to nitrogen catabolite repression. Such regulation is species specific and is not universal [PMID 6124533]. Although this pathway was not originally believed to act in plants, later studies provided evidence for its existence [PMID 18419821, 18621980]. For example, in Pinus sylvestris (Scots pine), this pathway appears to be required to provide the glutamate that is needed for glutamine biosynthesis during the early stages of seed germination [PMID 18621980]. However, further work will be required to determine if this is the only pathway that operates in plants, or whether additional pathways such as arginine degradation VI (arginase 2 pathway) can also contribute to arginine degradation [PMID 18419821, 9576796].
